Organism: Mus musculus (translated from human by orthology)

Regulation collected from pathway and interaction resources:
- Cebpa (CCAAT/enhancer-binding protein alpha) induces transcription of [this gene product] [ARACNe-GTEx, ExTRI, GEREDB, NTNU.Curated, PAZAR, DoRothEA confidence D; PMID 17504763, 20416398]
- Srebf1 (Sterol regulatory element-binding protein 1) induces transcription of [this gene product] [ExTRI, NTNU.Curated; PMID 23300015]

Target: Dgat2
Identifier: Q9DCV3
Protein name: Diacylglycerol O-acyltransferase 2